Pathway: Oxidative phosphorylation - Piscinibacter gummiphilus
KEGG pathway rgu00190
Organism: Piscinibacter gummiphilus (Prokaryotes > Bacteria > Betaproteobacteria > Piscinibacter)
Projected from a reference pathway through KEGG orthologs, so not all of it need apply to this organism.
Class: Metabolism > Energy metabolism

[Reactions]
- Ubiquinone + NADH + H+ => Ubiquinol + NAD+. Ubiquinone + NADH + H+ + 4 H+ <=> Ubiquinol + NAD+ + 4 H+ (R11945, EC 7.1.1.2). Catalysed by NADH-quinone oxidoreductase subunit B: A4W93_09455; NADH-quinone oxidoreductase subunit C: A4W93_09460.

[Other genes on the map]
- A4W93_09450: NADH-quinone oxidoreductase subunit

[Modules complete in this genome]
- Cytochrome c oxidase, cbb3-type (M00156)
- NADH:quinone oxidoreductase, prokaryotes (M00144)
- Succinate dehydrogenase, prokaryotes (M00149)
- Cytochrome bc1 complex respiratory unit (M00151)
- Cytochrome c oxidase, prokaryotes (M00155)
- Cytochrome o ubiquinol oxidase (M00417)
- F-type ATPase, prokaryotes and chloroplasts (M00157)
